Organism: Marinobacter adhaerens. Proteins placed by automatic annotation (unreviewed entries).

Member: long-chain-acyl-CoA dehydrogenase (EC 1.3.8.8); medium-chain acyl-CoA dehydrogenase (EC 1.3.8.7). Genes: HLV39_01875 (A0A851HS29), HLV39_01255 (A0A851HS46)
  a long-chain 2,3-saturated fatty acyl-CoA + oxidized [electron-transfer flavoprotein] + H(+) = a long-chain (2E)-enoyl-CoA + reduced [electron-transfer flavoprotein] [RHEA:17721]
  a medium-chain 2,3-saturated fatty acyl-CoA + oxidized [electron-transfer flavoprotein] + H(+) = a medium-chain (2E)-enoyl-CoA + reduced [electron-transfer flavoprotein] [RHEA:14477]
Member: acetyl-CoA C-acyltransferase (EC 2.3.1.16). Genes: fadA (HLV39_04235, A0A851HP84)
  an acyl-CoA + acetyl-CoA = a 3-oxoacyl-CoA + CoA [RHEA:21564]
Member: 3-hydroxyacyl-CoA dehydrogenase (EC 1.1.1.35). Genes: HLV39_09995 (A0A851HPZ2), HLV39_10110 (A0A851HX53), fadB (HLV39_04240, A0A851HXH9), HLV39_11625 (A0A851HY02)
  a (3S)-3-hydroxyacyl-CoA + NAD(+) = a 3-oxoacyl-CoA + NADH + H(+) [RHEA:22432]
Other members. Genes: HLV39_13980 (A0A851I399)

Pathway: fatty acid beta-oxidation (lipid metabolism) in Marinobacter adhaerens.
